Cell cycle organisation > mitosis and meiosis > meiotic recombination > meiotic crossover > class II interference-insensitive crossover pathway > MUS81-independent pathway > meiotic crossover formation factor (FANCD2)
Petunia axillaris, MapMan bin assignment (PLAZA 5.0)

Identifier: 13.3.5.5.2.2.2
Parent bin: Cell cycle organisation > mitosis and meiosis > meiotic recombination > meiotic crossover > class II interference-insensitive crossover pathway > MUS81-independent pathway

Genes assigned to this bin (1):
- Peaxi162Scf00647g00012
